A KEGG organism pathway
Organism: Contarinia nasturtii (swede midge) (Eukaryotes > Animals > Insects > Diptera)
Projected from a reference pathway through KEGG orthologs, so not all of it need apply to this organism.

## Interactions and regulation (reference wiring, genes placed by orthology)
- 116339100 [FNG]/116341591 [FNG] activates and inhibits N.
- N activates dx.
- N is linked to Su(H) via Notch intracellular domain.
- Su(H) binds Bx42.
- Su(H) induces expression of Hey.
- Delta activates N.
- 116339045 [JAG1]/116351689 [JAG1] activates and inhibits N.
- Tace activates N.
- numb inhibits N.
- The complex of aph-1 + Psn + pen-2/116338748 [PSENEN] + Nct activates N.
- The complex of nej/Gcn5 + mam activates Su(H).
- dsh inhibits N.
- spen inhibits Su(H).
- The complex of HDAC1 + 116338698 [CTBP]/116347146 [CTBP] + H inhibits Su(H).
- The complex of HDAC1 + gro/116340510 [GRO] + H inhibits Su(H).
- The complex of HDAC1 + 116349665 [CIR]/116351642 [CIR] inhibits Su(H).
- Atx-1 inhibits Su(H).

## Genes
- Delta (116339560): neurogenic locus protein delta [K06051]
- 116339045: protein serrate-like [K06052]
- 116351689: protein serrate-like isoform X1 [K06052]
- 116339100: fringe glycosyltransferase [K05948; EC 2.4.1.222]
- 116341591: fringe glycosyltransferase-like [K05948; EC 2.4.1.222]
- N (116344530): neurogenic locus Notch protein [K02599]
- Su(H) (116341201): suppressor of hairless protein [K06053]
- Hey (116349178): hairy/enhancer-of-split related with YRPW motif protein [K09091]
- dsh (116352143): segment polarity protein dishevelled isoform X1 [K02353]
- numb (116337209): protein numb isoform X1 [K06057]
- dx (116342205): protein deltex [K06058; EC 2.3.2.27]
- Tace (116346870): ADAM 17-like protease [K06059; EC 3.4.24.86]
- Psn (116337738): presenilin homolog isoform X1 [K04505; EC 3.4.23.-]
- 116338748: gamma-secretase subunit pen-2-like isoform X1 [K06170]
- pen-2 (116347910): gamma-secretase subunit pen-2 [K06170]
- Nct (116347203): nicastrin [K06171]
- aph-1 (116338310): gamma-secretase subunit Aph-1 [K06172]
- mam (116345356): neurogenic protein mastermind isoform X1 [K06061]
- nej (116344416): histone acetyltransferase p300 isoform X1 [K04498; EC 2.3.1.48]
- Gcn5 (116343011): histone acetyltransferase KAT2A [K06062; EC 2.3.1.48]
- Bx42 (116344238): puff-specific protein Bx42 [K06063]
- H (116346322): protein hairless [K06064]
- 116338698: C-terminal-binding protein-like [K04496; EC 1.1.1.428]
- 116347146: C-terminal-binding protein-like isoform X1 [K04496; EC 1.1.1.428]
- 116340510: protein groucho-like [K04497]
- gro (116348923): protein groucho isoform X1 [K04497]
- 116349665: corepressor interacting with RBPJ 1-like isoform X1 [K06066]
- 116351642: corepressor interacting with RBPJ 1-like [K06066]
- spen (116343185): protein split ends isoform X1 [K25100]
- HDAC1 (116336577): histone deacetylase HDAC1 [K06067; EC 3.5.1.98]
- Atx-1 (116343558): probable basic-leucine zipper transcription factor O [K23616]

The pathway described above: Notch signaling pathway - Contarinia nasturtii (swede midge)
KEGG pathway cns04330
Class: Environmental Information Processing > Signal transduction

The Notch signaling pathway is an evolutionarily conserved, intercellular signaling mechanism essential for proper embryonic development in all metazoan organisms in the Animal kingdom. The Notch proteins (Notch1-Notch4 in vertebrates) are single-pass receptors that are activated by the Delta (or Delta-like) and Jagged/Serrate families of membrane-bound ligands. They are transported to the plasma membrane as cleaved, but otherwise intact polypeptides. Interaction with ligand leads to two additional proteolytic cleavages that liberate the Notch intracellular domain (NICD) from the plasma membrane. The NICD translocates to the nucleus, where it forms a complex with the DNA binding protein CSL, displacing a histone deacetylase (HDAc)-co-repressor (CoR) complex from CSL. Components of an activation complex, such as MAML1 and histone acetyltransferases (HATs), are recruited to the NICD-CSL complex, leading to the transcriptional activation of Notch target genes.
